lipid-dependent phytate biosynthesis I (via Ins(1,4,5)P3)

Organism: Zea mays CML277
Source: MaizeGDB_E2P2_CML277 E2P2 pathway table (computationally predicted pathway/genome database)

Steps:
1. D-myo-inositol (1,4,5)-trisphosphate + ATP => H+ + D-myo-inositol (1,4,5,6)-tetrakisphosphate + ADP (EC 2.7.1.151; 2.7.1.151-RXN)
   no enzyme is linked to this step in the database
2. D-myo-inositol (1,4,5,6)-tetrakisphosphate + ATP => H+ + D-myo-inositol 1,3,4,5,6-pentakisphosphate + ADP (EC 2.7.1.151; RXN-7162)
   enzyme: inositol-polyphosphate multikinase, encoded by Zm00024ab050490, Zm00024ab065720, Zm00024ab157780, Zm00024ab218430, Zm00024ab246570
3. ATP + D-myo-inositol 1,3,4,5,6-pentakisphosphate => ADP + phytate + H+ (EC 2.7.1.158; RXN-7163)
   enzyme: inositol-pentakisphosphate 2-kinase, encoded by Zm00024ab068530, Zm00024ab443270
4. D-myo-inositol (1,4,5,6)-tetrakisphosphate + ATP => H+ + D-myo-inositol (1,2,4,5,6)-pentakisphosphate + ADP (EC 2.7.1; RXN-7182)
   no enzyme is linked to this step in the database
   follows step 1

Genes (7): Zm00024ab050490, Zm00024ab065720, Zm00024ab157780, Zm00024ab218430, Zm00024ab246570, Zm00024ab068530, Zm00024ab443270

Identifier: PWY-4541
Synonyms: lipid-dependent phytic acid biosynthesis I (via Ins(1,4,5)P3); lipid-dependent InsP6 biosynthesis I (via Ins(1,4,5)P3)
Pathway class: Cyclitol Degradation; Cyclitols Biosynthesis
Linked pathways: D-myo-inositol 1,3,4,5,6-pentakisphosphate -> lipid-dependent phytate biosynthesis II (via Ins(1,3,4)P3); D-myo-inositol (1,4,5)-trisphosphate -> phospholipases

Summary (from the reference record of this pathway):
General Information: Phytate (phytic acid) is the most abundant myo-inositol phosphate (hexakisphosphate) in plant cells. Phytate serves as a storage form of myo-inositol, phosphate and mineral nutrients for utilization during seed germination and seedling growth. It is deposited within single-membrane storage organelles referred to as protein bodies and is usually present as mixed complexes with minerals (K+, Mg2+, Ca2+, Fe2+, Zn2+) known as phytin [PMID 11590064, 8744268]. Up to 80% of the total seed phosphorus is stored in phytin [PMID 15700415]. Although phytate is found in large quantities in seeds, it is also present in other plant tissues and organs such as pollen, roots, tuber and turions (for review see [PMID 14568069]). The potential of phytate to form very stable complexes with mineral and proteins confers upon this molecule its notorious antinutritional properties. Humans and monogastric animals lack the hydrolytic phytases in their digestive tract. Therefore, the high concentrations of phytate in food grains and its ability to chelate mineral cations compromise mineral absorption. Undigested phytate in animal waste also contributes to eutrophication and environmental phosphorus pollution [PMID 11590064, 11906835]. Currently, little is known of the biosynthesis of phytate. There appears to be several routes of synthesis: a lipid-dependent route which uses Ins(1,4,5)P3 produced from phosphatidylinositol 4,5-biphosphate hydrolysis by phospholipase C (see phospholipases), and a lipid-independent route relying on the phosphorylation of myo-inositol or Ins(3)P. This Pathway in Plants: In this pathway, phytate is obtained from the successive phosphorylation of Ins(1,4,5)P3. This latter compound is released from PtdIns(4,5)P2 (phosphatidylinositol 4,5-biphosphate) by the action of a specific phospholipase C. The following phosphorylation steps are catalyzed by two enzymes: an Ins(1,4,5)P3 3-/5-/6-kinase, which in Arabidopsis thaliana is encoded by two genes, AtIPK2α andAtIPK2β; and an inositol polyphosphate 2-kinase, encoded by the Arabidopsis AtIPK1 gene. All of these proteins can catalyze the conversion of several inositol phosphates.
